Ergothioneine biosynthesis in Kitasatospora gansuensis

Class: Amino-acid biosynthesis. Proteins placed by automatic annotation (unreviewed entries).

Member: glutamate--cysteine ligase (EC 6.3.2.2). Genes: egtA (F4556_001119, A0A7W7WGL6)
  L-cysteine + L-glutamate + ATP = gamma-L-glutamyl-L-cysteine + ADP + phosphate + H(+) [RHEA:13285]
Member: L-histidine N(alpha)-methyltransferase (EC 2.1.1.44). Genes: egtD (F4556_001122, A0A7W7S8G7)
  L-histidine + 3 S-adenosyl-L-methionine = hercynine + 3 S-adenosyl-L-homocysteine + 3 H(+) [RHEA:38471]
Member: gamma-glutamyl hercynylcysteine S-oxide synthase (EC 1.14.99.50). Genes: egtB (F4556_001120, A0A7W7WGF4)
  gamma-L-glutamyl-L-cysteine + hercynine + O2 = gamma-L-glutamyl-hercynylcysteine S-oxide + H2O [RHEA:42672]
Member: gamma-glutamyl hercynylcysteine S-oxide hydrolase (EC 3.5.1.118). Genes: egtC (F4556_001121, A0A7W7WFV6)
  gamma-L-glutamyl-hercynylcysteine S-oxide + H2O = S-(hercyn-2-yl)-L-cysteine S-oxide + L-glutamate [RHEA:42684]
